Pentose phosphate pathway in Pedobacter soli

Class: Carbohydrate degradation. Proteins placed by automatic annotation (unreviewed entries).

Sub-pathway: D-ribose 5-phosphate from D-ribulose 5-phosphate (non-oxidative stage)
Step 1 of 1: ribose-5-phosphate isomerase (EC 5.3.1.6). Genes: rpiA (SAMN04488024_102552, A0A1G6N3J5)
  aldehydo-D-ribose 5-phosphate = D-ribulose 5-phosphate [RHEA:14657]

Sub-pathway: D-glyceraldehyde 3-phosphate and beta-D-fructose 6-phosphate from D-ribose 5-phosphate and D-xylulose 5-phosphate (non-oxidative stage)
Step 2 of 3: transaldolase (EC 2.2.1.2). Genes: tal (SAMN04488024_101239, A0A1G6ISI4)
  D-sedoheptulose 7-phosphate + D-glyceraldehyde 3-phosphate = D-erythrose 4-phosphate + beta-D-fructose 6-phosphate [RHEA:17053]

Sub-pathway: D-ribulose 5-phosphate from D-glucose 6-phosphate (oxidative stage)
Step 1 of 3: glucose-6-phosphate dehydrogenase (NADP(+)) (EC 1.1.1.49); glucose-6-phosphate dehydrogenase [NAD(P)(+)] (EC 1.1.1.363). Genes: zwf (SAMN04488024_101337, A0A1G6J426)
  D-glucose 6-phosphate + NADP(+) = 6-phospho-D-glucono-1,5-lactone + NADPH + H(+) [RHEA:15841]
Step 2 of 3: 6-phosphogluconolactonase (EC 3.1.1.31). Genes: pgl (SAMN04488024_101338, A0A1G6J4I4)
  6-phospho-D-glucono-1,5-lactone + H2O = 6-phospho-D-gluconate + H(+) [RHEA:12556]
Step 3 of 3: phosphogluconate dehydrogenase (NADP(+)-dependent, decarboxylating) (EC 1.1.1.44). Genes: SAMN04488024_101336 (A0A1G6J3X4)
  6-phospho-D-gluconate + NADP(+) = D-ribulose 5-phosphate + CO2 + NADPH [RHEA:10116]
